# Biotin metabolism - Leeuwenhoekiella obamensis FRT2
KEGG pathway lom00780
Organism: Leeuwenhoekiella obamensis FRT2
The steps and any description are KEGG's general ones. This genome's genes are matched to them by orthology.
Only part of this genome's gene assignments is listed here.
Class: Metabolism > Metabolism of cofactors and vitamins

Reactions:
- Malonyl-[acp] methyl ester => 3-Ketoglutaryl-[acp] methyl ester. Malonyl-[acp] methyl ester + Malonyl-[acyl-carrier protein] <=> 3-Ketoglutaryl-[acp] methyl ester + CO2 + Acyl-carrier protein (R10115, EC 2.3.1.179). Catalysed by 3-oxoacyl-[acyl-carrier-protein] synthase II: fabF (FRT2_25820).
- Glutaryl-[acp] methyl ester => 3-Ketopimeloyl-[acp] methyl ester. Glutaryl-[acp] methyl ester + Malonyl-[acyl-carrier protein] <=> 3-Ketopimeloyl-[acp] methyl ester + CO2 + Acyl-carrier protein (R10119, EC 2.3.1.179). Catalysed by 3-oxoacyl-[acyl-carrier-protein] synthase II: fabF.
